XMP biosynthesis via de novo pathway in Phytoactinopolyspora alkaliphila

Class: Purine metabolism. Proteins placed by automatic annotation (unreviewed entries).

Sub-pathway: XMP from IMP
Step 1 of 1: IMP dehydrogenase (EC 1.1.1.205). Genes: guaB (G1H11_03290, A0A6N9YHC4)
  IMP + NAD(+) + H2O = XMP + NADH + H(+) [RHEA:11708]
